Pathway: Vancomycin resistance - Saccharomonospora viridis
KEGG pathway svi01502
Organism: Saccharomonospora viridis (Prokaryotes > Bacteria > Actinomycetota > Saccharomonospora)
Projected from a reference pathway through KEGG orthologs, so not all of it need apply to this organism.
Class: Human Diseases > Drug resistance: antimicrobial

Vancomycin (VCM) is a glycopeptide antibiotic agent that inhibits the synthesis of peptidolgycan in the production of bacterial cell walls. It is active in most Gram-positive bacteria and acts by binding to the D-Ala-D-Ala C-terminus of pentapeptide, thus blocking the addition of subunits to the peptidoglycan backbone. The resistance to VCM was first described among enterococci in the late 1980s in Europe. Subsequently, vancomycin-resistant enteococci (VRE) have been observed in many countries. The genes encoding resistance are carried on plasmids that can tranfer themselves from cell to cell and on tranponsons that can jump from plamids to the chromosome. Up to now, at least six resistance operon types are characterized, namely VanA, VanB, VanC, VanD, VanE and VanG. The VanA and VanB operons are detected on plasmids or in the chromosome, whereas the rest are found in the chromosome. In addition, Streptomyces, which is non-pathogenic, non-glycopeptide-producing actinomycete, also shows high-level resistance to VCM. In Streptomyces, novel genes (vanK and vanJ) are characterized with no counterparts found in the resistance clusters of pathogenic bacteria. The expression of vancomycin resistance pathway is induced by the VanS-VanR two component system, and D-Ala-D-Lac or D-Ala-D-Ser dipsipeptides are formed in place of D-Ala-D-Ala dipeptide. Thus, VCM cannot bind to pentadepsipeptide[D-Lac] or pentadepsipeptide[D-Ser]. The D-Ala-D-Lac variation shows high levels of resistance to VCM, especially in VanA type, wheras the D-Ala-D-Ser variation shows low levels of resistance. The modified pepidoglycan can interact with cross-linking enzymes (PBPs), thus cell wall is successfully formed.

## Genes
- Svir_09160: D-alanine--D-alanine ligase [K01921; EC 6.3.2.4]
- Svir_39720: D-alanine--D-alanine ligase [K01921; EC 6.3.2.4]
- Svir_04590: alanine racemase [K01775; EC 5.1.1.1]
- Svir_27450: UDP-N-acetylmuramoyl-tripeptide--D-alanyl-D-alanine ligase [K01929; EC 6.3.2.10]
- Svir_27440: Phospho-N-acetylmuramoyl-pentapeptide-transferase [K01000; EC 2.7.8.13]
- Svir_27410: UDP-N-acetylglucosamine--N-acetylmuramyl-(pentapeptide) pyrophosphoryl-undecaprenol N-acetylglucosamine transferase [K02563; EC 2.4.1.227]
